Metabolic network rhea_HYPBU of Hyperthermus butylicus (strain DSM 5456 / JCM 9403 / PLM1-5): one group of reactions.

- ornithine carbamoyltransferase: carbamoyl phosphate + L-ornithine <=> H(+) + L-citrulline + phosphate [generic compartment 1]. Genes: argF
- protein-L-isoaspartate(D-aspartate) O-methyltransferase: [protein]-L-isoaspartate alpha-methyl ester + S-adenosyl-L-homocysteine <=> [protein]-L-isoaspartate + S-adenosyl-L-methionine [generic compartment 1]. Genes: HBUT_RS03285
- tRNA (cytidine(56)-2'-O)-methyltransferase: 2'-O-methylcytidine(56) in tRNA + S-adenosyl-L-homocysteine <=> cytidine(56) in tRNA + S-adenosyl-L-methionine [generic compartment 1]. Genes: HBUT_RS05930
- 3-methyl-2-oxobutanoate hydroxymethyltransferase: (6S)-5,6,7,8-tetrahydrofolate + 2-dehydropantoate <=> (6R)-5,10-methylene-5,6,7,8-tetrahydrofolate + 3-methyl-2-oxobutanoate + H2O [generic compartment 1]. Genes: panB
- aspartate carbamoyltransferase: L-aspartate + carbamoyl phosphate <=> N-carbamoyl-L-aspartate + H(+) + phosphate [generic compartment 1]. Genes: pyrB

Group: Transferases: transferring one-carbon groups (EC 2.1)
